AGORA2 Alistipes provencensis DSM 102308: Vitamin B6 metabolism
Organism: Alistipes provencensis DSM 102308
7 reactions and 5 genes.

1. Erythronate 4-phosphate (4per) dehydrogenase, EC 1.1.1.290
   4-Phospho-D-erythronate + Nicotinamide adenine dinucleotide ⇌ proton + Nicotinamide adenine dinucleotide - reduced + 2-Oxo-3-hydroxy-4-phosphobutanoate  (cytosol)
   Genes: BN5935_RS07375

2. O-Phospho-4-hydroxy-L-threonine:2-oxoglutarate aminotransferase, EC 2.6.1.52
   L-glutamate + 2-Oxo-3-hydroxy-4-phosphobutanoate ⇌ 2-Oxoglutarate + O-Phospho-4-hydroxy-L-threonine  (cytosol)
   Genes: BN5935_RS11105

3. 4-Hydroxy-L-threonine synthase, EC 4.2.3.1
   Water + O-Phospho-4-hydroxy-L-threonine → 4-Hydroxy-L-threonine + hydrogenphosphate  (cytosol)
   Genes: BN5935_RS09560

4. NAD-dependent threonine 4-phosphate dehydrogenase, EC 1.1.1.262
   Nicotinamide adenine dinucleotide + O-Phospho-4-hydroxy-L-threonine ⇌ 2-Amino-3-oxo-4-phosphonooxybutyrate + proton + Nicotinamide adenine dinucleotide - reduced  (cytosol)
   Genes: BN5935_RS02675

5. 4-(phosphonooxy)threonine:NAD oxidoreductase
   Nicotinamide adenine dinucleotide + O-Phospho-4-hydroxy-L-threonine ⇌ 3-Amino-2-oxopropyl phosphate + Carbon dioxide + Nicotinamide adenine dinucleotide - reduced  (cytosol)
   Genes: BN5935_RS02675

6. pyridoxine 5-phosphate synthase, EC 2.6.99.2
   3-Amino-2-oxopropyl phosphate + 1-deoxy-D-xylulose 5-phosphate → 2 Water + proton + Pyridoxine 5-phosphate + hydrogenphosphate  (cytosol)
   Genes: BN5935_RS07120

7. Pyridoxal Kinase, EC 2.7.1.35
   ATP + Pyridoxal → ADP + proton + Pyridoxal 5-phosphate  (cytosol)

Genes: BN5935_RS09560, BN5935_RS11105, BN5935_RS07120, BN5935_RS07375, BN5935_RS02675